AGORA2 Peptoniphilus harei ACS 146 V Sch2b: Alanine and aspartate metabolism
Organism: Peptoniphilus harei ACS 146 V Sch2b
7 reactions and 9 genes.
Reactions are grouped by the subsystem they have in other AGORA2 strains.

1. Alanine glyoxylate aminotransferase (irreversible), EC 2.6.1.44
   L-alanine + glyoxylate => Glycine + Pyruvate  (cytoplasm)
   Genes: unknown gene and g.3675.peg.1384

2. Alanine Racemase, EC 5.1.1.1
   L-alanine <=> D-alanine  (cytoplasm)
   Genes: 908338.3.1007.peg

3. D-alanine--D-alanine ligase (EC 6.3.2.4)
   2 D-alanine + ATP => ADP + D-Alanyl-D-alanine + H+ + phosphate  (cytoplasm)

4. N-Acetyl-L-Aspartate Amidohydrolase, EC 3.5.1.15
   N-acetyl-L-aspartate(2-) + H2O => Acetate + L-aspartate  (cytoplasm)
   Genes: g.3675.peg.1147

5. asparagine synthetase, EC 6.3.1.1
   L-aspartate + ATP + Ammonium => AMP + L-asparagine + H+ + Diphosphate  (cytoplasm)
   Genes: 908338.3.983.peg

6. L-aspartase, EC 4.3.1.1
   L-aspartate => Fumarate + Ammonium  (cytoplasm)
   Genes: 908338.3.peg.1085 or 908338.3.peg.1461

7. Aspartate Transaminase, EC 2.6.1.1
   2-Oxoglutarate + L-aspartate <=> L-glutamate + Oxaloacetate  (cytoplasm)
   Genes: 908338.3.109.peg or 908338.3.1626.peg or 908338.3.172.peg